Organism: Desulfurispira natronophila. Proteins placed by automatic annotation (unreviewed entries).

Sub-pathway: glutathione from L-cysteine and L-glutamate
Step 1 of 2: glutamate--cysteine ligase (EC 6.3.2.2). Genes: gshA (HNR37_001100, A0A7W7Y4B8)
  L-cysteine + L-glutamate + ATP = gamma-L-glutamyl-L-cysteine + ADP + phosphate + H(+) [RHEA:13285]

Not placed at a step:
Other members. Genes: HNR37_000264 (A0A7W7Y2N0)

Pathway: glutathione biosynthesis (sulfur metabolism) in Desulfurispira natronophila.
